Organism: Setaria viridis
Source: MapMan bin assignment (PLAZA 5.0)

Genes assigned to this bin (1):
- LOC117836661 (4-coumarate--CoA ligase-like 4)

MapMan bin: Phytohormone action > jasmonic acid > biosynthesis > OPC-8:CoA synthetase (ACS)
Identifier: 11.7.1.7
Parent bin: Phytohormone action > jasmonic acid > biosynthesis
